Urate degradation in Moelleriella libera RCEF 2490

Class: Purine metabolism. Proteins placed by automatic annotation (unreviewed entries).

Sub-pathway: (S)-allantoin from urate
Step 1 of 3: factor independent urate hydroxylase (EC 1.7.3.3). Genes: AAL_05747 (A0A168A1T7)
  urate + O2 + H2O = 5-hydroxyisourate + H2O2 [RHEA:21368]
